Organism: Mycobacterium europaeum. Proteins placed by automatic annotation (unreviewed entries).

Member: dTDP-4-dehydrorhamnose 3,5-epimerase (EC 5.1.3.13). Genes: rmlC (BN000_04432, A0A0U1DM40)
  dTDP-4-dehydro-6-deoxy-alpha-D-glucose = dTDP-4-dehydro-beta-L-rhamnose [RHEA:16969]
Other members. Genes: BN000_04635 (A0A0U1DN69)

Pathway: dTDP-L-rhamnose biosynthesis (carbohydrate biosynthesis) in Mycobacterium europaeum.
